Staphylococcus aureus 466
=========================

Carbohydrate-active enzymes of this genome, by CAZy family (locus or protein name [GenBank protein]).
Taxonomy ID: 1280
Lineage: cellular organisms; Bacteria; Bacillati; Bacillota; Bacilli; Caryophanales; Staphylococcaceae; Staphylococcus
Glycoside Hydrolases (GH) in 14 proteins; GlycosylTransferases (GT) in 22 proteins; Polysaccharide Lyases (PL) in 2 proteins; Carbohydrate Esterases (CE) in 2 proteins; Carbohydrate-Binding Modules (CBM) in 6 proteins

GH1 (2): CGP97_02136 (LacG) [AXJ57009.1]; CGP97_00206 (BglA) [AXJ55187.1]
GH13 (2): CGP97_00403 (TreA) [AXJ55377.1]; CGP97_01413 (MalL) [AXJ56350.1]
GH32 (1): CGP97_01982 (ScrB) [AXJ56867.1]
GH73 (5): CGP97_01674 (Atl_2) [AXJ56603.1]; CGP97_02577 [AXJ57440.1]; CGP97_01197 [AXJ56140.1]; CGP97_02247 (Atl_3) [AXJ57120.1]; CGP97_00941 (Atl_1) [AXJ55891.1]
GH170 (1): CGP97_00136 [AXJ55119.1]
GHnc (3): CGP97_02039 (SceD) [AXJ56922.1]; CGP97_02504 (IsaA) [AXJ57367.1]; CGP97_01825 (Mepm_1) [AXJ56714.1]
GT2 (5): CGP97_02600 (IcaA) [AXJ57460.1]; CGP97_00678 (CsbB) [AXJ55636.1]; CGP97_02499 (CrtQ) [AXJ57362.1]; CGP97_00579 (TagX) [AXJ55540.1]; CGP97_00196 (EpsJ) [AXJ55177.1]
GT4 (7): CGP97_00076 (EpsD) [AXJ55059.1]; CGP97_00923 (Tage_3) [AXJ55873.1]; CGP97_02581 (Gtf1) [AXJ57444.1]; CGP97_00501 (Tage_1) [AXJ55466.1]; CGP97_00106 [AXJ55089.1]; CGP97_00502 (Tage_2) [AXJ55467.1]; CGP97_01368 (PimB) [AXJ56305.1]
GT8 (1): CGP97_02580 (Gtf2) [AXJ57443.1]
GT26 (1): CGP97_00575 (TagA) [AXJ55536.1]
GT28 (2): CGP97_00903 (UgtP) [AXJ55855.1]; CGP97_01329 (MurG) [AXJ56266.1]
GT51 (3): CGP97_01813 (MgT) [AXJ56702.1]; CGP97_01625 (MrcA) [AXJ56558.1]; CGP97_01360 (PonA) [AXJ56297.1]
GT119 (2): CGP97_00999 (FtsW) [AXJ55947.1]; CGP97_02027 (RodA) [AXJ56910.1]
GTnc (1): CGP97_00102 [AXJ55085.1]
PL8 (2): CGP97_01707 (HylB) [AXJ56636.1]; CGP97_02150 [AXJ57023.1]
CE4 (1): CGP97_02602 (IcaB) [AXJ57462.1]
CE9 (1): CGP97_00675 (NagA) [AXJ55633.1]
CBM50 (4): CGP97_01388 (EbpS) [AXJ56325.1]; CGP97_00058 (SpA) [AXJ55041.1]; CGP97_00729 (Ssaa_1) [AXJ55687.1]; CGP97_01131 (Lytn_1) [AXJ56076.1]
CBM50+CBM50 (1): CGP97_00604 (Sle1_2) [AXJ55565.1]
CBM50+CBM50+CBM50 (1): CGP97_00392 (Sle1_1) [AXJ55367.1]